Pathway: Alanine, aspartate and glutamate metabolism - Thamnophis sirtalis (common garter snake)
KEGG pathway tsr00250
Organism: Thamnophis sirtalis (common garter snake) (Eukaryotes > Animals > Reptiles > Squamata)
The steps and any description are KEGG's general ones. This genome's genes are matched to them by orthology.
Only part of this genome's gene assignments is listed here.
Class: Metabolism > Amino acid metabolism

GABA (gamma-Aminobutyrate) shunt (module M00027, partly present):
Step 1: L-Glutamate => 4-Aminobutanoate. L-Glutamate <=> 4-Aminobutanoate + CO2 (R00261, EC 4.1.1.15). Catalysed by glutamate decarboxylase: GAD2 (106538557), GAD1 (106546798), 106553984.
Step 2: 4-Aminobutanoate <=> Succinate semialdehyde. 4-Aminobutanoate + 2-Oxoglutarate <=> Succinate semialdehyde + L-Glutamate (R01648, EC 2.6.1.19). Catalysed by 4-aminobutyrate aminotransferase / (S)-3-amino-2-methylpropionate transaminase: ABAT (106545336).
Step 3: Succinate semialdehyde => Succinate. Reaction R00713 or R00714.

Further reactions:
L-Glutamate <=> Ammonia + 2-Oxoglutarate. L-Glutamate + NAD+ + H2O <=> 2-Oxoglutarate + Ammonia + NADH + H+ (R00243, EC 1.4.1.3). Catalysed by glutamate dehydrogenase (NAD(P)+): GLUD1 (106543811), 106551782.
L-Glutamate <=> Ammonia + 2-Oxoglutarate. L-Glutamate + NADP+ + H2O <=> 2-Oxoglutarate + Ammonia + NADPH + H+ (R00248, EC 1.4.1.3). Catalysed by glutamate dehydrogenase (NAD(P)+): GLUD1, 106551782.
L-Glutamate => L-Glutamine. ATP + L-Glutamate + Ammonia <=> ADP + Orthophosphate + L-Glutamine (R00253, EC 6.3.1.2). Catalysed by glutamine synthetase: GLUL (106547127), 106556132.
L-Glutamine => Ammonia + L-Glutamate. L-Glutamine + H2O <=> L-Glutamate + Ammonia (R00256, EC 3.5.1.2, 6.3.5.5). Catalysed by glutaminase: GLS (106544600), GLS2 (106544785); carbamoyl-phosphate synthase / aspartate carbamoyltransferase / dihydroorotase: CAD (106545894).
Ammonia => Carbamoyl phosphate. 2 ATP + Ammonia + CO2 + H2O <=> 2 ADP + Orthophosphate + Carbamoyl phosphate (R00149, EC 6.3.4.16). Catalysed by carbamoyl-phosphate synthase (ammonia): CPS1 (106557156).
L-Glutamine => Carbamoyl phosphate. 2 ATP + L-Glutamine + HCO3- + H2O <=> 2 ADP + Orthophosphate + L-Glutamate + Carbamoyl phosphate (R00575, EC 6.3.5.5). Catalysed by carbamoyl-phosphate synthase / aspartate carbamoyltransferase / dihydroorotase: CAD.
2-Oxoglutaramate => 2-Oxoglutarate. 2-Oxoglutaramate + H2O <=> 2-Oxoglutarate + Ammonia (R00269, EC 3.5.1.3). Catalysed by omega-amidase: NIT2 (106549402).
L-Glutamine => D-Glucosamine 6-phosphate. L-Glutamine + D-Fructose 6-phosphate <=> L-Glutamate + D-Glucosamine 6-phosphate (R00768, EC 2.6.1.16). Catalysed by glutamine---fructose-6-phosphate transaminase (isomerizing): GFPT1 (106538242), GFPT2 (106548110).
L-Glutamine => 5-Phosphoribosylamine. 5-Phosphoribosylamine + Diphosphate + L-Glutamate <=> L-Glutamine + 5-Phospho-alpha-D-ribose 1-diphosphate + H2O (R01072, EC 2.4.2.14). Catalysed by amidophosphoribosyltransferase: PPAT (106554315).
(S)-1-Pyrroline-5-carboxylate <=> L-Glutamate. (S)-1-Pyrroline-5-carboxylate + NAD+ + 2 H2O <=> L-Glutamate + NADH + H+ (R00707, EC 1.2.1.88). Catalysed by 1-pyrroline-5-carboxylate dehydrogenase: ALDH4A1 (106544891).
(S)-1-Pyrroline-5-carboxylate <=> L-Glutamate. (S)-1-Pyrroline-5-carboxylate + NADP+ + 2 H2O <=> L-Glutamate + NADPH + H+ (R00708, EC 1.2.1.88). Catalysed by 1-pyrroline-5-carboxylate dehydrogenase: ALDH4A1.
Citrate => beta-Citryl-L-glutamate. ATP + Citrate + L-Glutamate <=> ADP + Orthophosphate + beta-Citryl-L-glutamate (R10677, EC 6.3.1.17). Catalysed by beta-citrylglutamate/N-acetylaspartylglutamate synthase: RIMKLB (106544566).
L-Alanine <=> Pyruvate. L-Alanine + 2-Oxoglutarate <=> Pyruvate + L-Glutamate (R00258, EC 2.6.1.2). Catalysed by alanine transaminase: GPT (106554518).
L-Alanine => Pyruvate. L-Alanine + Glyoxylate <=> Pyruvate + Glycine (R00369, EC 2.6.1.44). Catalysed by alanine-glyoxylate transaminase / (R)-3-amino-2-methylpropionate-pyruvate transaminase: AGXT2 (106544287), AGXT2 (106555888); alanine-glyoxylate transaminase / serine-glyoxylate transaminase / serine-pyruvate transaminase: AGXT (106538392).
2-Oxosuccinamate => Oxaloacetate. 2-Oxosuccinamate + H2O <=> Oxaloacetate + Ammonia (R00348, EC 3.5.1.3). Catalysed by omega-amidase: NIT2.
L-Aspartate <=> Oxaloacetate. L-Aspartate + 2-Oxoglutarate <=> Oxaloacetate + L-Glutamate (R00355, EC 2.6.1.1). Catalysed by aspartate aminotransferase, cytoplasmic: GOT1 (106537844); aspartate aminotransferase, mitochondrial: GOT2 (106538663).
L-Aspartate => Oxaloacetate. L-Aspartate + H2O + Oxygen <=> Oxaloacetate + Ammonia + Hydrogen peroxide (R00357, EC 1.4.3.2). Catalysed by L-amino-acid oxidase: 106539221, 106544367, 106555017.
D-Aspartate => Oxaloacetate. D-Aspartate + H2O + Oxygen <=> Oxaloacetate + Ammonia + Hydrogen peroxide (R00359, EC 1.4.3.1). Catalysed by D-aspartate oxidase: DDO (106545874).
L-Asparagine => L-Aspartate. L-Asparagine + H2O <=> L-Aspartate + Ammonia (R00485, EC 3.5.1.1). Catalysed by L-asparaginase / beta-aspartyl-peptidase: ASRGL1 (106551226).
L-Aspartate => N-Acetyl-L-aspartate. Acetyl-CoA + L-Aspartate <=> CoA + N-Acetyl-L-aspartate (R00487, EC 2.3.1.17). Catalysed by aspartate N-acetyltransferase: ASPNAT (106548468).
L-Aspartate <=> L-Asparagine. ATP + L-Aspartate + L-Glutamine + H2O <=> AMP + Diphosphate + L-Asparagine + L-Glutamate (R00578, EC 6.3.5.4). Catalysed by asparagine synthase (glutamine-hydrolysing): ASNS (106540430).
L-Aspartate => N6-(1,2-Dicarboxyethyl)-AMP. GTP + IMP + L-Aspartate <=> GDP + Orthophosphate + N6-(1,2-Dicarboxyethyl)-AMP (R01135, EC 6.3.4.4). Catalysed by adenylosuccinate synthase: ADSS2 (106541730), 106544217, ADSS1 (106554654).
N6-(1,2-Dicarboxyethyl)-AMP => Fumarate. N6-(1,2-Dicarboxyethyl)-AMP <=> Fumarate + AMP (R01083, EC 4.3.2.2). Catalysed by adenylosuccinate lyase: ADSL (106544912).
L-Aspartate => N-Carbamoyl-L-aspartate. Carbamoyl phosphate + L-Aspartate <=> Orthophosphate + N-Carbamoyl-L-aspartate (R01397, EC 2.1.3.2). Catalysed by carbamoyl-phosphate synthase / aspartate carbamoyltransferase / dihydroorotase: CAD.
L-Aspartate => N-(L-Arginino)succinate. ATP + L-Citrulline + L-Aspartate <=> AMP + Diphosphate + N-(L-Arginino)succinate (R01954, EC 6.3.4.5). Catalysed by argininosuccinate synthase: ASS1 (106556254).
N-(L-Arginino)succinate => Fumarate. N-(L-Arginino)succinate <=> Fumarate + L-Arginine (R01086, EC 4.3.2.1). Catalysed by argininosuccinate lyase: ASL (106556142).
N-Acetyl-L-aspartate => N-Acetylaspartylglutamate. ATP + N-Acetyl-L-aspartate + L-Glutamate <=> ADP + Orthophosphate + N-Acetylaspartylglutamate (R10678, EC 6.3.2.41). Catalysed by beta-citrylglutamate/N-acetylaspartylglutamate synthase: RIMKLB.
N-Acetylaspartylglutamate => N-Acetyl-L-aspartate. N-Acetylaspartylglutamate + H2O <=> N-Acetyl-L-aspartate + L-Glutamate (R10687, EC 3.4.17.21). Catalysed by glutamate carboxypeptidase II (folate hydrolase 1): 106554598.
N-Acetylaspartylglutamylglutamate => N-Acetylaspartylglutamate. N-Acetylaspartylglutamylglutamate + H2O <=> N-Acetylaspartylglutamate + L-Glutamate (R10688, EC 3.4.17.21). Catalysed by glutamate carboxypeptidase II (folate hydrolase 1): 106554598.
